MapMan bin: Lipid metabolism > fatty acid biosynthesis > acetyl-CoA generation > plastidial pyruvate dehydrogenase complex > dihydrolipoamide acetyltransferase component E2
Species: Oryza alta
Database: MapMan bin assignment (PLAZA 5.0)
Identifier: 5.1.2.2.2
Parent bin: Lipid metabolism > fatty acid biosynthesis > acetyl-CoA generation > plastidial pyruvate dehydrogenase complex

Genes assigned to this bin (6):
GWHGAZTO014392, GWHGAZTO048603, GWHGAZTO051290, GWHGAZTO065861, GWHGAZTO095199, GWHGAZTO097730
